L-tryptophan degradation via kynurenine pathway in Salicibibacter cibi

Class: Amino-acid degradation. Proteins placed by automatic annotation (unreviewed entries).

Sub-pathway: L-kynurenine from L-tryptophan
Step 1 of 2: tryptophan 2,3-dioxygenase (EC 1.13.11.11). Genes: kynA (HUG20_01135, A0A7T6ZEV1)
  L-tryptophan + O2 = N-formyl-L-kynurenine [RHEA:24536]
Step 2 of 2: arylformamidase (EC 3.5.1.9). Genes: kynB (HUG20_01130, A0A7T7CE38)
  N-formyl-L-kynurenine + H2O = L-kynurenine + formate + H(+) [RHEA:13009]
